KBase model GCF_000025665.1: genome-scale metabolic model of Aciduliprofundum boonei T469

The model has 690 reactions, 741 metabolites and 264 genes. Metabolites by compartment: cytosol 697, extracellular space 44.
The model file names no subsystems; reactions are grouped by the subsystem or pathway that their identifiers have in BiGG, VMH, KEGG or MetaCyc, so a group may be only a fragment of its pathway.

Subsystems (reactions, genes):
- Reactions with no subsystem: 156, 57
- Exchange and demand reactions: 45, 0
- Transport: 36, 18
- Purine metabolism: 33, 24
- Pyrimidine metabolism: 24, 16
- Glycerophospholipid metabolism: 21, 4
- Porphyrin and chlorophyll metabolism: 19, 2
- Lipopolysaccharide biosynthesis: 18, 0
- Glycine, serine and threonine metabolism: 14, 21
- Ubiquinone and other terpenoid-quinone biosynthesis: 13, 2
- Fatty acid biosynthesis: 12, 6
- Glycolysis / Gluconeogenesis: 11, 10
- Pantothenate and CoA biosynthesis: 11, 2
- Terpenoid backbone biosynthesis: 11, 4
- Nicotinate and nicotinamide metabolism: 11, 9
- Cysteine and methionine metabolism: 11, 8
- Folate biosynthesis: 10, 3
- Alanine, aspartate and glutamate metabolism: 10, 10
- Arginine and proline metabolism: 10, 5
- Lipopolysaccharide Biosynthesis / Recycling: 10, 0
- Riboflavin metabolism: 9, 4
- Valine, leucine and isoleucine degradation: 9, 2
- Nitrogen metabolism: 8, 1
- Pentose phosphate pathway: 7, 8
- Phenylalanine, tyrosine and tryptophan biosynthesis: 7, 0
- One carbon pool by folate: 6, 2
- Amino sugar and nucleotide sugar metabolism: 6, 5
- Valine, leucine and isoleucine biosynthesis: 6, 7
- Tyrosine metabolism: 6, 0
- Streptomycin biosynthesis: 5, 7
- Thiamine metabolism: 5, 2
- Pyruvate metabolism: 5, 7
- Lysine biosynthesis: 5, 0
- Peptidoglycan biosynthesis: 5, 2
- Histidine metabolism: 4, 4
- Inorganic Ion Transport and Metabolism: 4, 2
- Fructose and mannose metabolism: 4, 1
- Fatty Acid Degradation: 4, 1
- Methane metabolism: 4, 3
- Citrate cycle (TCA cycle): 4, 6
- Vitamin B6 metabolism: 3, 4
- Glyoxylate and dicarboxylate metabolism: 3, 3
- Starch and sucrose metabolism: 3, 1
- Propanoate metabolism: 3, 2
- superpathway of chorismate metabolism: 3, 1
- Cofactor and Prosthetic Group Biosynthesis: 3, 1
- Sulfur metabolism: 3, 0
- D-Glutamine and D-glutamate metabolism: 3, 0
- Cell Envelope Biosynthesis: 3, 0
- Inositol phosphate metabolism: 2, 1
- Synthesis and degradation of ketone bodies: 2, 1
- Galactose metabolism: 2, 3
- Glutathione metabolism: 2, 3
- Glycerolipid metabolism: 2, 2
- Transport, Inner Membrane: 2, 0
- Benzoate degradation: 2, 0
- Phenylalanine metabolism: 2, 0
- Fatty Acid Metabolism: 2, 0
- beta-Alanine metabolism: 2, 0
- Aminobenzoate degradation: 2, 0
- Lipid A-core biosynthesis (E. coli K-12): 2, 0
- Caffeine metabolism: 2, 0
- (aminomethyl)phosphonate degradation: 1, 1
- Cysteine Metabolism: 1, 1
- Transport, Vacuolar: 1, 0
- Purine and Pyrimidine Biosynthesis: 1, 2
- Peptidoglycan Metabolism: 1, 2
- Lipoic acid metabolism: 1, 1
- Lysine degradation: 1, 0
- Oxidoreduction of electron transfer metabolites: 1, 7
- Oxidative Phosphorylation: 1, 1
- enterobacterial common antigen biosynthesis: 1, 1
- Fatty acid elongation: 1, 1
- Carbon fixation in photosynthetic organisms: 1, 2
- Central Metabolism: 1, 3
- Channel-type facilitator: 1, 1
- superpathway of histidine, purine, and pyrimidine biosynthesis: 1, 2
- Citric Acid Cycle: 1, 0
- Naphthalene degradation: 1, 0
- trehalose biosynthesis I: 1, 0
- Threonine and Lysine Metabolism: 1, 0
- L-lysine biosynthesis I: 1, 0
- Biosynthesis of vancomycin group antibiotics: 1, 0
- Fatty acid synthesis: 1, 0
- mixed acid fermentation: 1, 0
- Proline Metabolism: 1, 0
- superpathway of (Kdo)2-lipid A biosynthesis: 1, 0
- 1,3-propanediol biosynthesis (engineered): 1, 0
- Biosynthesis of siderophore group nonribosomal peptides: 1, 0
- D-Alanine metabolism: 1, 0
- superpathway of branched chain amino acid biosynthesis: 1, 0
- Biosynthesis of unsaturated fatty acids: 1, 0
- aerobic respiration I (cytochrome c): 1, 0
- Nucleotide Salvage Pathway: 1, 0
- superpathway of phospholipid biosynthesis I (bacteria): 1, 0
- Valine, leucine, and isoleucine metabolism: 1, 0
- L-leucine degradation I: 1, 0
- Alternate Carbon Metabolism: 1, 0
- Teichoic acid biosynthesis: 1, 0
- Transport, extracellular: 1, 0

Biomass reaction GramNegativeBiomass auto biomass: 35.5403 H2O + 40.1102 ATP + 0.00309647 NAD + 0.00309647 NADP + 0.00309647 CoA + 0.00309647 FAD + 0.00309647 Pyridoxal phosphate + 0.00309647 S-Adenosyl-L-methionine + 0.219088 L-Glutamate + 0.00309647 Heme + 0.00309647 Mn2+ + 0.50987 Glycine + 0.00309647 Zn2+ + 0.427934 L-Alanine + 0.135407 GTP + 0.285438 L-Lysine + 0.200831 L-Aspartate + 0.00309647 GSH + 0.00309647 Sulfate + 0.246697 L-Arginine + 0.0841036 CTP + 0.219088 L-Glutamine + 0.179456 L-Serine + 0.00309647 TPP + 0.00309647 Cu2+ + 0.127801 L-Methionine + 0.0908319 UTP + 0.00309647 Ca2+ + 0.0472019 L-Tryptophan + 0.154519 L-Phenylalanine + 0.120677 L-Tyrosine + 0.0761465 L-Cysteine + 0.00309647 Tetrahydrofolate + 0.00309647 Cl- + 0.375389 L-Leucine + 0.0194833 dATP + 0.00309647 Putrescine + 0.0792636 L-Histidine + 0.184355 L-Proline + 0.200831 L-Asparagine + 0.00309647 Co2+ + 0.352233 L-Valine + 0.211073 L-Threonine + 0.00309647 Calomide + 0.00309647 10-Formyltetrahydrofolate + 0.00309647 K+ + 0.00309647 Riboflavin + 0.0125616 dGTP + 0.00309647 Mg + 0.00309647 Spermidine + 0.241799 L-Isoleucine + 0.00309647 5-Methyltetrahydrofolate + 0.0125616 dCTP + 0.0194833 TTP + 0.00309647 Siroheme + 0.0250106 Bactoprenyl diphosphate + 0.00309647 Fe2+ + 0.00309647 fe3 + 0.00309647 ACP + 0.00309647 2-Demethylmenaquinone 8 + 0.0250106 core oligosaccharide lipid A + 0.00309647 Menaquinone 8 + 0.010648 phosphatidylethanolamine dioctadecanoyl + 0.010648 Phosphatidylglycerol dioctadecanoyl + 0.00309647 Ubiquinone-8 + 0.0250106 Peptidoglycan polymer (n subunits) + 0.010648 Diisoheptadecanoylphosphatidylethanolamine + 0.010648 Dianteisoheptadecanoylphosphatidylethanolamine + 0.010648 Diisoheptadecanoylphosphatidylglycerol + 0.010648 Dianteisoheptadecanoylphosphatidylglycerol + 0.010648 Stearoylcardiolipin (B. subtilis) + 0.010648 Isoheptadecanoylcardiolipin (B. subtilis) + 0.010648 Anteisoheptadecanoylcardiolipin (B. subtilis) + Protein biosynthesis + DNA replication + RNA transcription => 40 ADP + 39.9969 Phosphate + 0.484608 PPi + 40 H+ + 0.00309647 Dimethylbenzimidazole + 0.00309647 Cobinamide + Biomass + 0.00309647 apo-ACP + 0.0250106 Peptidoglycan polymer (n-1 subunits)